RNA polymerase - Methylomarinum roseum
KEGG pathway mech03020
Organism: Methylomarinum roseum (Prokaryotes > Bacteria > other Gammaproteobacteria > Methylomarinum)
Genes are placed on KEGG's reference pathway by orthology. The organism may not use every step.
Class: Genetic Information Processing > Transcription

Genes:
* rpoB (Q9L42_001645): (GenBank) DNA-directed RNA polymerase subunit beta [K03043; EC 2.7.7.6]
* rpoC (Q9L42_001640): (GenBank) DNA-directed RNA polymerase subunit beta' [K03046; EC 2.7.7.6]
* rpoA (Q9L42_001485): (GenBank) DNA-directed RNA polymerase subunit alpha [K03040; EC 2.7.7.6]
* rpoZ (Q9L42_007095): (GenBank) DNA-directed RNA polymerase subunit omega [K03060; EC 2.7.7.6]
